One subsystem of SRR22360817_bin.1 (ParkinsonLab/Chicken_microbiome), a genome-scale metabolic model of Candidatus Caccopulliclostridium gallistercoris: 3 reactions and 1 gene.
The model file names no subsystems; reactions are grouped by the subsystem or pathway that their identifiers have in BiGG, VMH, KEGG or MetaCyc, so a group may be only a fragment of its pathway.

1. Deoxyguanosine:orthophosphate ribosyltransferase, EC 2.4.2.2, 2.4.2.4
   Phosphate + Deoxyguanosine ⇌ deoxyribose-1-phosphate + Guanine  (cytosol)
   Genes: k141_58557_5750_4518

2. deoxyuridine:orthophosphate 2-deoxy-D-ribosyltransferase, EC 2.4.2.2, 2.4.2.4
   Phosphate + Deoxyuridine ⇌ Uracil + deoxyribose-1-phosphate  (cytosol)
   Genes: k141_58557_5750_4518

3. Deoxyinosine:orthophosphate ribosyltransferase, EC 2.4.2.2, 2.4.2.4
   Phosphate + Deoxyinosine ⇌ deoxyribose-1-phosphate + HYXN  (cytosol)
   Genes: k141_58557_5750_4518

Subsystem: fluoroacetate and fluorothreonine biosynthesis